Organism: Eubacterium eligens ATCC 27750, genome GCF_000146185.1 (Clostridia); 4 of 8 orthologous groups of one pathway present.

- CysN, Sulfate adenylyltransferase large subunit (COG2895; EC 2.7.7.4): EUBELI_RS09105 (WP_081458308.1, 529 aa)
- CysH, Phosphoadenylyl sulfate (PAPS) reductase (COG0175; EC 1.8.4.8): EUBELI_RS09110 (WP_012740115.1, 299 aa)
- CysE, Serine acetyltransferase (COG1045; EC 2.3.1.30): EUBELI_RS02360 (WP_012738739.1, 224 aa)
- CysK, Cysteine synthase (COG0031; EC 2.5.1.47): EUBELI_RS00245 (WP_012738323.1, 312 aa), EUBELI_RS03600 (WP_041688018.1, 310 aa)
Not found in this genome: MET3 (COG2046), CysC (COG0529), CysJ (COG0369), CysI (COG0155)

Pathway or system: Cysteine biosynthesis.
